L-histidine biosynthesis in Amycolatopsis antarctica

Class: Amino-acid biosynthesis. Proteins placed by automatic annotation (unreviewed entries).

Sub-pathway: L-histidine from 5-phospho-alpha-D-ribose 1-diphosphate
Step 1 of 9: ATP phosphoribosyltransferase (EC 2.4.2.17). Genes: hisG (CFN78_12055, A0A263D6E0)
  1-(5-phospho-beta-D-ribosyl)-ATP + diphosphate = 5-phospho-alpha-D-ribose 1-diphosphate + ATP [RHEA:18473]
Step 2 of 9: phosphoribosyl-ATP diphosphatase (EC 3.6.1.31). Genes: hisE (CFN78_12060, A0A263D675)
  1-(5-phospho-beta-D-ribosyl)-ATP + H2O = 1-(5-phospho-beta-D-ribosyl)-5'-AMP + diphosphate + H(+) [RHEA:22828]
Step 3 of 9: phosphoribosyl-AMP cyclohydrolase (EC 3.5.4.19); phosphoribosyl-ATP diphosphatase (EC 3.6.1.31). Genes: hisI (CFN78_25275, A0A263CWF8)
  1-(5-phospho-beta-D-ribosyl)-5'-AMP + H2O = 1-(5-phospho-beta-D-ribosyl)-5-[(5-phospho-beta-D-ribosylamino)methylideneamino]imidazole-4-carboxamide [RHEA:20049]
  1-(5-phospho-beta-D-ribosyl)-ATP + H2O = 1-(5-phospho-beta-D-ribosyl)-5'-AMP + diphosphate + H(+) [RHEA:22828]
Step 4 of 9: 1-(5-phosphoribosyl)-5-[(5-phosphoribosylamino)methylideneamino]imidazole-4-carboxamide isomerase (EC 5.3.1.16). Genes: hisA (CFN78_25305, A0A263CWZ5)
  1-(5-phospho-beta-D-ribosyl)-5-[(5-phospho-beta-D-ribosylamino)methylideneamino]imidazole-4-carboxamide = 5-[(5-phospho-1-deoxy-D-ribulos-1-ylimino)methylamino]-1-(5-phospho-beta-D-ribosyl)imidazole-4-carboxamide [RHEA:15469]
Step 5 of 9: imidazole glycerol-phosphate synthase (EC 4.3.2.10). Genes: hisF (CFN78_25285, A0A263CWL1)
  5-[(5-phospho-1-deoxy-D-ribulos-1-ylimino)methylamino]-1-(5-phospho-beta-D-ribosyl)imidazole-4-carboxamide + L-glutamine = D-erythro-1-(imidazol-4-yl)glycerol 3-phosphate + 5-amino-1-(5-phospho-beta-D-ribosyl)imidazole-4-carboxamide + L-glutamate + H(+) [RHEA:24793]
Step 5 of 9: imidazole glycerol-phosphate synthase (EC 4.3.2.10); glutaminase (EC 3.5.1.2). Genes: hisH (CFN78_25315, A0A263CWG1)
  5-[(5-phospho-1-deoxy-D-ribulos-1-ylimino)methylamino]-1-(5-phospho-beta-D-ribosyl)imidazole-4-carboxamide + L-glutamine = D-erythro-1-(imidazol-4-yl)glycerol 3-phosphate + 5-amino-1-(5-phospho-beta-D-ribosyl)imidazole-4-carboxamide + L-glutamate + H(+) [RHEA:24793]
  L-glutamine + H2O = L-glutamate + NH4(+) [RHEA:15889]
Step 6 of 9: imidazoleglycerol-phosphate dehydratase (EC 4.2.1.19). Genes: hisB (CFN78_25360, A0A263CWY1)
  D-erythro-1-(imidazol-4-yl)glycerol 3-phosphate = 3-(imidazol-4-yl)-2-oxopropyl phosphate + H2O [RHEA:11040]
Step 7 of 9: histidinol-phosphate transaminase (EC 2.6.1.9). Genes: hisC (CFN78_25365, A0A263CWH1)
  L-histidinol phosphate + 2-oxoglutarate = 3-(imidazol-4-yl)-2-oxopropyl phosphate + L-glutamate [RHEA:23744]
Step 8 of 9: histidinol-phosphatase (EC 3.1.3.15); inositol-phosphate phosphatase (EC 3.1.3.25). Genes: hisN (CFN78_02535, A0A263D982)
  L-histidinol phosphate + H2O = L-histidinol + phosphate [RHEA:14465]
  a myo-inositol phosphate + H2O = myo-inositol + phosphate [RHEA:24056]
Step 9 of 9: histidinol dehydrogenase (EC 1.1.1.23). Genes: hisD (CFN78_25375, A0A263CWI1)
  L-histidinol + 2 NAD(+) + H2O = L-histidine + 2 NADH + 3 H(+) [RHEA:20641]
